One subsystem of PanModel (Yeast-Species-GEMs, pan), a genome-scale metabolic model of Saccharomyces cerevisiae S288C: 12 reactions and 9 genes.

1. 3,4-dihydroxy-2-butanone-4-phosphate synthase, EC 4.1.99.12
   D-ribulose 5-phosphate → 2-hydroxy-3-oxobutyl phosphate + formate + H+  (cytoplasm)
   Genes: RIB3

2. riboflavin synthase, EC 2.5.1.78
   2-hydroxy-3-oxobutyl phosphate + 5-amino-6-(D-ribitylamino)uracil → 6,7-dimethyl-8-(1-D-ribityl)lumazine + 2 H2O + phosphate  (cytoplasm)
   Genes: RIB4

3. riboflavin synthase, EC 2.5.1.9
   2 6,7-dimethyl-8-(1-D-ribityl)lumazine → 5-amino-6-(D-ribitylamino)uracil + riboflavin  (cytoplasm)
   Genes: RIB5

4. riboflavin kinase, EC 2.7.1.26
   ATP + riboflavin → ADP + FMN + H+  (cytoplasm)
   Genes: FMN1

5. FMN adenylyltransferase, EC 2.7.7.2
   ATP + FMN + H+ → diphosphate + FAD  (cytoplasm)
   Genes: FAD1

6. acid phosphatase (secreted), EC 3.1.3.2
   FMN + H2O → phosphate + riboflavin  (extracellular)
   Genes: DIA3

7. GTP cyclohydrolase II, EC 3.5.4.25
   GTP + 3 H2O → 2,5-diamino-4-hydroxy-6-(5-phosphoribosylamino)pyrimidine + diphosphate + formate + 2 H+  (cytoplasm)
   Genes: RIB1

8. 2,5-diamino-6-ribosylamino-4(3H)-pyrimidinone 5'-phosphate reductase (NADPH), EC 1.1.1.302
   2,5-diamino-4-hydroxy-6-(5-phosphoribosylamino)pyrimidine + H+ + NADPH → 2,5-diamino-6-(5-phosphono)ribitylamino-4(3H)-pyrimidinone + NADP(+)  (cytoplasm)
   Genes: RIB7

9. 2,5-diamino-6-ribitylamino-4(3H)-pyrimidinone 5'-phosphate deaminase, EC 3.5.4.26, 5.4.99.28
   2,5-diamino-6-(5-phosphono)ribitylamino-4(3H)-pyrimidinone + H+ + H2O → 5-amino-6-(5-phosphoribitylamino)uracil + ammonium  (cytoplasm)
   Genes: RIB2

10. riboflavin kinase, EC 2.7.1.26
   ATP + riboflavin → ADP + FMN + H+  (mitochondrion)
   Genes: FMN1

11. thiamin diphosphatase, EC 3.1.3.2
   2 H2O + TDP → H+ + 2 phosphate + thiamine  (extracellular)
   Genes: DIA3

12. thiamin phosphatase, EC 3.1.3.2
   H2O + TMP → phosphate + thiamine  (extracellular)
   Genes: DIA3

Subsystem: Riboflavin metabolism